pyrimidine ribonucleosides salvage I

Organism: Quercus suber
Source: CorkoakCyc enzyme list, placed on PMN pathways by enzyme name (computationally predicted pathway/genome database)

Reactions in order:
1. H+ + H2O + cytidine => uridine + ammonium (EC 3.5.4.5; CYTIDEAM2-RXN)
   enzyme: cytidine deaminase, encoded by LOC112023511, LOC111997343
2. uridine + ATP => H+ + UMP + ADP (EC 2.7.1.48; URIDINEKIN-RXN)
   enzyme: uridine kinase, encoded by LOC111991930, LOC111992151, LOC112007583, LOC112025465, LOC111995284, LOC111997946, LOC111985318, LOC111985646, LOC112035544, LOC112000204
3. cytidine + ATP => CMP + ADP + H+ (EC 2.7.1.48, 2.7.1.213; CYTIKIN-RXN)
   enzyme: cytidine kinase, encoded by LOC111996433

Genes (13): LOC112023511, LOC111997343, LOC111991930, LOC111992151, LOC112007583, LOC112025465, LOC111995284, LOC111997946, LOC111985318, LOC111985646, LOC112035544, LOC112000204, LOC111996433

Identifier: PWY-7193
Pathway class: Pyrimidine Nucleotide Salvage
Part of: superpathway of pyrimidine ribonucleosides salvage
Linked pathways: CMP -> CMP phosphorylation; UMP -> UTP and CTP de novo biosynthesis
Evidence in the reference record: experimental

Summary (from the reference record of this pathway):
General Background The essential ribonucleoside triphosphates (UTP and CTP) can be synthesized either de novo (see superpathway of pyrimidine ribonucleotides de novo biosynthesis) or by utilizing free pyrimidine bases (uracil and cytosine) or their nucleosides (uridine and cytidine) by importing them from the environment. Both free bases and nucleosides can be imported into the cell by specialized transporters [PMID 8982282, 22616996, 22857534]. On the other hand, nucleotides (which are phosphorylated) can not be imported due to their negative charge, and thus can not be salvaged from the environment. Salvage is very important for many types of organisms and cells. Studies with the plant Arabidopsis thaliana showed that uracil salvage is necessary for early development [PMID 19563437] and that uridine salvage plays a crucial role in photoassimilate allocation and partioning [PMID 21828290]. The inability to salvage uracil caused a light-dependent dramatic pale-green to albino phenotype, dwarfism and the inability to produce viable progeny in loss-of-function mutants [PMID 19563437]. In mammals it is generally accepted that only the liver and kidney maintain de novo pyrimidine and purine synthesis, and supply other tissues and organs, including the brain, with pyrimidine nucleosides (mainly uridine) and purine nucleosides and bases for nucleotide synthesis [PMID 11782482, 15772079, 16769123]. Any of the pyrimidine bases and pyrimidine nucleosides can in theory serve as a total source of pyrimidine for ribonucleoside triphosphates biosynthesis (and subsequently for deoxyribonucleoside triphosphates synthesis). It is well documented that yeast prefer to salvage nucleobases, while animals prefer the salvage of nucleosides. About This Pathway The key enzyme in this salvage pathway is uridine-cytidine kinase (also known as uridine kinase, EC 2.7.1.48). This enzyme catalyzes the phosphorylation of the nucleosides uridine and cytidine to their monophosphate forms. The enzyme is found in archaea, bacteria, fungi, plants and animals, although some differences exists among the enzymes. For example, the enzyme from Escherichia coli prefers GTP as the phosphate donor [PMID 211379], while the mammalian enzyme prefers ATP. The enzymes from Arabidopsis thaliana are dual-domain proteins, with the second domain resembling EC 2.4.2.9, uracil phosphoribosyltransferase, although they were shown to lack such activity [PMID 19563437]. Another enzyme that participates in the salvage of nucleosides is cytidine deaminase (EC 3.5.4.5). It has been shown in Escherichia coli that exogenously supplied cytidine is not directly converted to CMP. Instead, a very active cytidine deaminase converts it rapidly to uridine, which is phosphorylated to UMP, and eventually converted to UTP and CTP. However, exogenously supplied cytidine will be phosphorylated to CMP if cytidine deaminase is blocked by mutation. This pathway was shown to be the exclusive pyrimidine ribonucleoside salvage pathway operating in potato tubers [PMID 12244448].
